Organism: Arabidopsis thaliana
Source: MapMan bin assignment (PLAZA 5.0)

Genes assigned to this bin (8):
- AAP1 (amino acid permease 1)
- AAP2 (amino acid permease 2)
- AAP3 (amino acid permease 3)
- AAP4 (amino acid permease 4)
- AAP5 (amino acid permease 5)
- AAP6 (amino acid permease 6)
- AAP7 (amino acid permease 7)
- AAP8 (amino acid permease 8)

MapMan bin: Solute transport > carrier-mediated transport > APC superfamily > AAAP family > amino acid transporter (AAP)
Identifier: 24.2.3.4.1
Parent bin: Solute transport > carrier-mediated transport > APC superfamily > AAAP family
